TCA cycle in Gelidibacter mesophilus DSM 14095
Subsystem of EMBL GEMs Gelidibacter mesophilus DSM 14095, a genome-scale metabolic model of Gelidibacter mesophilus DSM 14095. It holds 3 reactions and 4 genes.
The model file names no subsystems; reactions are grouped by the subsystem or pathway that their identifiers have in BiGG, VMH, KEGG or MetaCyc, so a group may be only a fragment of its pathway.

1. Pyruvate carboxylase (PC), EC 6.4.1.1
   ATP + Bicarbonate + Pyruvate → ADP + H+ + Oxaloacetate + Phosphate  (cytosol)
   Genes: WP_027125335.1

2. Pyruvate dehydrogenase (dihydrolipoamide dehydrogenase) reversible (PDHcr), EC 1.8.1.4
   NAD+ + Dihydrolipoamide → H+ + NADH + Lipoamide  (cytosol)
   Genes: WP_027125173.1 or WP_027126592.1

3. Oxoglutarate dehydrogenase (lipoamide) (AKGDa), EC 1.2.4.2
   2-Oxoglutarate + H+ + Lipoamide ⇌ CO2 + S Succinyldihydrolipoamide  (cytosol)
   Genes: WP_027127460.1